L-lysine degradation via saccharopine pathway in Trichoderma asperellum CBS 433.97

Class: Amino-acid degradation. Proteins placed by automatic annotation (unreviewed entries).

Other members. Genes: M441DRAFT_66489 (A0A2T3ZIX3)
